A KEGG organism pathway
Organism: Rhodococcus triatomae (Prokaryotes > Bacteria > Actinomycetota > Rhodococcus)
Projected from a reference pathway through KEGG orthologs, so not all of it need apply to this organism.

## Genes
nth (G4H71_08215): endonuclease III [K10773; EC 3.2.2.-, 4.2.99.18]
G4H71_18870: uracil-DNA glycosylase [K03648; EC 3.2.2.27]
G4H71_07755: A/G-specific adenine glycosylase [K03575; EC 3.2.2.31]
G4H71_00010: DNA-3-methyladenine glycosylase [K03652; EC 3.2.2.21]
G4H71_05480: Fpg/Nei family DNA glycosylase [K10563; EC 3.2.2.23, 4.2.99.18]
mutM (G4H71_18930): bifunctional DNA-formamidopyrimidine glycosylase/DNA-(apurinic or apyrimidinic site) lyase [K10563; EC 3.2.2.23, 4.2.99.18]
G4H71_01955: Fpg/Nei family DNA glycosylase [K05522; EC 3.2.2.-, 4.2.99.18]
G4H71_17555: Fpg/Nei family DNA glycosylase [K05522; EC 3.2.2.-, 4.2.99.18]
G4H71_07445: DNA-3-methyladenine glycosylase 2 family protein [K13529; EC 3.2.2.21]
G4H71_03715: DNA-3-methyladenine glycosylase I [K01246; EC 3.2.2.20]
G4H71_03935: mismatch-specific DNA-glycosylase [K03649; EC 3.2.2.28]
G4H71_03840: uracil-DNA glycosylase [K21929; EC 3.2.2.27]
xth (G4H71_14715): exodeoxyribonuclease III [K01142; EC 3.1.11.2]
xth (G4H71_17400): exodeoxyribonuclease III [K01142; EC 3.1.11.2]
G4H71_20415: exodeoxyribonuclease III [K01142; EC 3.1.11.2]
G4H71_03345: deoxyribonuclease IV [K01151; EC 3.1.21.2]
polA (G4H71_00340): DNA polymerase I [K02335; EC 2.7.7.7]
ligA (G4H71_18675): NAD-dependent DNA ligase LigA [K01972; EC 6.5.1.2]

Name of this pathway: Base excision repair - Rhodococcus triatomae
KEGG pathway rtm03410
Class: Genetic Information Processing > Replication and repair
